# Cell division > meiotic recombination > DNA strand exchange > RPA presynaptic filament assembly factor complex

Organism: Chenopodium quinoa
Source: MapMan bin assignment (MapMan store resource 546)

Cell division > meiotic recombination > DNA strand exchange > RPA presynaptic filament assembly factor complex > component RPA1 (6):
aur62008537-ra aur62018601-ra aur62025182-ra aur62021554-ra aur62007386-ra aur62028992-ra

Cell division > meiotic recombination > DNA strand exchange > RPA presynaptic filament assembly factor complex > component RPA2 (4):
aur62009043-ra, aur62020619-ra, aur62021305-ra, aur62038763-ra

Cell division > meiotic recombination > DNA strand exchange > RPA presynaptic filament assembly factor complex > component RPA3 (2):
aur62030671-ra, aur62041784-ra

Identifier: 13.3.4.4
Parent bin: Cell division > meiotic recombination > DNA strand exchange
Child terms with annotated genes: Cell division > meiotic recombination > DNA strand exchange > RPA presynaptic filament assembly factor complex > component RPA1 (6); Cell division > meiotic recombination > DNA strand exchange > RPA presynaptic filament assembly factor complex > component RPA2 (4); Cell division > meiotic recombination > DNA strand exchange > RPA presynaptic filament assembly factor complex > component RPA3 (2)
